Thymidylate biosynthesis in Anaeropeptidivorans aminofermentans M39

Genome GCF_940670685.1 (Clostridia); 5 of 7 orthologous groups present.

- NrdD, Anaerobic ribonucleoside-triphosphate reductase (COG1328; EC 1.1.98.6): NBX03_RS12020 (WP_250228011.1, 780 aa)
  a ribonucleoside 5'-triphosphate + formate + H(+) = a 2'-deoxyribonucleoside 5'-triphosphate + CO2 + H2O
- Dcd, dCTP deaminase (COG0717; EC 3.5.4.13): NBX03_RS03210 (WP_250229337.1, 172 aa)
  dCTP + H2O + H(+) = dUTP + NH4(+)
- Dut, dUTP pyrophosphatase (dUTPase) (COG0756; EC 3.6.1.23): NBX03_RS09200 (WP_250227486.1, 148 aa)
  dUTP + H2O = dUMP + diphosphate + H(+)
- ThyA, Thymidylate synthase (COG0207; EC 2.1.1.45): NBX03_RS09660 (WP_250227572.1, 263 aa)
  dUMP + (6R)-5,10-methylene-5,6,7,8-tetrahydrofolate = 7,8-dihydrofolate + dTMP
- Tmk, Thymidylate kinase (COG0125; EC 2.7.4.9): NBX03_RS12755 (WP_250228146.1, 208 aa)
  dTMP + ATP = dTDP + ADP
Not found in this genome: Dut2 (COG4508), ThyX (COG1351)
